Pathway: Protein export - Lachnoclostridium sp. YL32
KEGG pathway lacy03060
Organism: Lachnoclostridium sp. YL32 (Prokaryotes > Bacteria > Clostridia > Lachnoclostridium)
Derived from the reference map by orthology, which does not show that the pathway is active here.
Class: Genetic Information Processing > Folding, sorting and degradation

## Genes
* A4V08_22185: preprotein translocase subunit SecY [K03076]
* A4V08_08130: preprotein translocase subunit SecG [K03075]
* A4V08_22035: preprotein translocase subunit YajC [K03210]
* A4V08_32540: preprotein translocase subunit YajC [K03210]
* A4V08_17740: preprotein translocase YidC [K03217]
* A4V08_22305: preprotein translocase subunit SecA [K03070; EC 7.4.2.8]
* A4V08_00795: signal recognition particle protein [K03106; EC 3.6.5.4]
* ffs (A4V08_15795): signal recognition particle sRNA large type [K01983]
* A4V08_00980: signal recognition particle-docking protein FtsY [K03110]
* A4V08_24970: arsenical pump-driving ATPase [K01551; EC 7.3.2.7, 7.3.-.-]
* A4V08_11690: signal peptidase I [K03100; EC 3.4.21.89]
* A4V08_23265: signal peptidase I [K03100; EC 3.4.21.89]
* A4V08_34480: S26 family signal peptidase [K03100; EC 3.4.21.89]
* A4V08_34565: signal peptidase I [K03100; EC 3.4.21.89]
* A4V08_00675: signal peptidase II [K03101; EC 3.4.23.36]
* A4V08_22010: signal peptidase II [K03101; EC 3.4.23.36]
* A4V08_06495: signal peptidase I [K13280; EC 3.4.21.89]
